A KEGG organism pathway
Organism: Alistipes finegoldii (Prokaryotes > Bacteria > Bacteroidota > Alistipes)
Genes are placed on KEGG's reference pathway by orthology. The organism may not use every step.

Genes
  Alfi_2892: DNA ligase, NAD-dependent [K01972; EC 6.5.1.2]
  Alfi_0469: replicative DNA helicase [K02314; EC 5.6.2.3]
  Alfi_1634: primary replicative DNA helicase [K02314; EC 5.6.2.3]
  Alfi_2530: DNA primase, catalytic core [K02316; EC 2.7.7.101]
  Alfi_1499: DNA polymerase I [K02335; EC 2.7.7.7]
  Alfi_3144: DNA polymerase III, alpha subunit [K02337; EC 2.7.7.7]
  Alfi_3099: DNA polymerase III, beta subunit [K02338; EC 2.7.7.7]
  Alfi_0441: DNA polymerase III, delta subunit [K02340; EC 2.7.7.7]
  Alfi_1407: DNA polymerase III, gamma/tau subunit [K02341; EC 2.7.7.7]
  Alfi_2684: DNA polymerase III epsilon subunit-like 3'-5' exonuclease [K02342; EC 2.7.7.7]
  Alfi_3100: DNA polymerase III epsilon subunit-like 3'-5' exonuclease [K02342; EC 2.7.7.7]
  Alfi_1155: DNA polymerase III, subunit gamma/tau [K02343; EC 2.7.7.7]
  Alfi_2456: ribonuclease HI [K03469; EC 3.1.26.4]
  Alfi_1514: ribonuclease HII [K03470; EC 3.1.26.4]

This pathway is DNA replication - Alistipes finegoldii.
KEGG pathway afd03030
Class: Genetic Information Processing > Replication and repair

A complex network of interacting proteins and enzymes is required for DNA replication. Generally, DNA replication follows a multistep enzymatic pathway. At the DNA replication fork, a DNA helicase (DnaB or MCM complex) precedes the DNA synthetic machinery and unwinds the duplex parental DNA in cooperation with the SSB or RPA. On the leading strand, replication occurs continuously in a 5 to 3 direction, whereas on the lagging strand, DNA replication occurs discontinuously by synthesis and joining of short Okazaki fragments. In prokaryotes, the leading strand replication apparatus consists of a DNA polymerase (pol III core), a sliding clamp (beta), and a clamp loader (gamma delta complex). The DNA primase (DnaG) is needed to form RNA primers. Normally, during replication of the lagging-strand DNA template, an RNA primer is removed either by an RNase H or by the 5 to 3 exonuclease activity of DNA pol I, and the DNA ligase joins the Okazaki fragments. In eukaryotes, three DNA polymerases (alpha, delta, and epsilon) have been identified. DNA primase forms a permanent complex with DNA polymerase alpha. PCNA and RFC function as a clamp and a clamp loader. FEN 1 and RNase H1 remove the RNA from the Okazaki fragments and DNA ligase I joins the DNA.
